A KEGG organism pathway
Organism: Dreissena polymorpha (zebra mussel) (Eukaryotes > Animals > other Protostomes > Mollusks)
The steps and any description are KEGG's general ones. This genome's genes are matched to them by orthology.

Genes:
- 127872812: transcription initiation factor IIA subunit 1-like isoform X1 [K03122]
- 127869488: transcription initiation factor IIA subunit 2-like [K03123]
- 127838904: transcription initiation factor IIB-like isoform X1 [K03124]
- 127830967: TATA box-binding protein-like 1 [K03120]
- 127875166: uncharacterized protein LOC127875166 [K03120]
- 127880807: TATA box-binding protein-like 1 [K03120]
- 127877314: transcription initiation factor TFIID subunit 1-like isoform X1 [K03125; EC 2.3.1.48, 2.7.11.1]
- 127877653: transcription initiation factor TFIID subunit 1-like [K03125; EC 2.3.1.48, 2.7.11.1]
- 127862980: transcription initiation factor TFIID subunit 2-like isoform X1 [K03128]
- 127880197: transcription initiation factor TFIID subunit 7-like [K03132]
- 127880199: transcription initiation factor TFIID subunit 7-like [K03132]
- 127853245: transcription initiation factor TFIID subunit 8-like [K14649]
- 127832395: transcription initiation factor TFIID subunit 10-like [K03134]
- 127847149: transcription initiation factor TFIID subunit 5-like [K03130]
- 127870830: TAF5-like RNA polymerase II p300/CBP-associated factor-associated factor 65 kDa subunit 5L isoform X1 [K03130]
- 127833871: transcription initiation factor TFIID subunit 6-like [K03131]
- 127836196: transcription initiation factor TFIID subunit 6-like [K03131]
- 127834464: transcription initiation factor TFIID subunit 9B-like [K14535]
- 127850520: transcription initiation factor TFIID subunit 11-like [K03135]
- 127851155: transcription initiation factor TFIID subunit 13-like isoform X1 [K03127]
- 127872565: RNA-binding protein cabeza-like isoform X1 [K14651]
- 127853264: general transcription factor IIE subunit 1-like [K03136]
- 127862073: general transcription factor IIE subunit 2-like isoform X1 [K03137]
- 127861388: general transcription factor IIF subunit 1-like isoform X1 [K03138]
- 127834235: general transcription factor IIF subunit 2-like [K03139; EC 5.6.2.-]
- 127834386: general transcription factor IIF subunit 2-like [K03139; EC 5.6.2.-]
- 127870608: general transcription factor IIH subunit 1-like [K03141]
- 127882075: LOW QUALITY PROTEIN: general transcription factor IIH subunit 2-like [K03142]
- 127871454: general transcription factor IIH subunit 3-like isoform X1 [K03143]
- 127837076: general transcription factor IIH subunit 4-like isoform X1 [K03144]
- 127838181: general transcription factor IIH subunit 4-like isoform X1 [K03144]
- 127855041: general transcription and DNA repair factor IIH helicase subunit XPB-like isoform X1 [K10843; EC 5.6.2.4]
- 127871313: general transcription and DNA repair factor IIH helicase subunit XPD-like [K10844; EC 5.6.2.3]
- 127880297: cyclin-dependent kinase 7-like [K02202; EC 2.7.11.22, 2.7.11.23]
- 127875409: CDK-activating kinase assembly factor MAT1-like [K10842]
- 127854591: cyclin-H-like [K06634]

The pathway described above: Basal transcription factors - Dreissena polymorpha (zebra mussel)
KEGG pathway dpol03022
Class: Genetic Information Processing > Transcription
